L-arginine biosynthesis in Paenibacillus macerans

Class: Amino-acid biosynthesis. Proteins placed by automatic annotation (unreviewed entries).

Sub-pathway: N(2)-acetyl-L-ornithine from L-glutamate
Step 1 of 4: amino-acid N-acetyltransferase (EC 2.3.1.1); glutamate N-acetyltransferase (EC 2.3.1.35). Genes: argJ (DJ90_3867, A0A090ZBJ3)
  L-glutamate + acetyl-CoA = N-acetyl-L-glutamate + CoA + H(+) [RHEA:24292]
  N(2)-acetyl-L-ornithine + L-glutamate = N-acetyl-L-glutamate + L-ornithine [RHEA:15349]
Step 2 of 4: acetylglutamate kinase (EC 2.7.2.8). Genes: argB (DJ90_3868, A0A090ZUH4)
  N-acetyl-L-glutamate + ATP = N-acetyl-L-glutamyl 5-phosphate + ADP [RHEA:14629]
Step 3 of 4: N-acetyl-gamma-glutamyl-phosphate reductase (EC 1.2.1.38). Genes: argC (DJ90_3866, A0A090ZC49)
  N-acetyl-L-glutamate 5-semialdehyde + phosphate + NADP(+) = N-acetyl-L-glutamyl 5-phosphate + NADPH + H(+) [RHEA:21588]
Step 4 of 4: acetylornithine transaminase (EC 2.6.1.11). Genes: argD (DJ90_3869, A0A090ZC68)
  N(2)-acetyl-L-ornithine + 2-oxoglutarate = N-acetyl-L-glutamate 5-semialdehyde + L-glutamate [RHEA:18049]

Sub-pathway: carbamoyl phosphate from bicarbonate
Step 1 of 1: carbamoyl-phosphate synthase (glutamine-hydrolyzing) (EC 6.3.5.5). Genes: carA (DJ90_3489, A0A090ZGE1)
  hydrogencarbonate + L-glutamine + 2 ATP + H2O = carbamoyl phosphate + L-glutamate + 2 ADP + phosphate + 2 H(+) [RHEA:18633]
  L-glutamine + H2O = L-glutamate + NH4(+) [RHEA:15889]
Step 1 of 1: carbamoyl-phosphate synthase (glutamine-hydrolyzing) (EC 6.3.5.5); carbamoyl-phosphate synthase (ammonia) (EC 6.3.4.16). Genes: carB (DJ90_3490, A0A091A086)
  hydrogencarbonate + L-glutamine + 2 ATP + H2O = carbamoyl phosphate + L-glutamate + 2 ADP + phosphate + 2 H(+) [RHEA:18633]
  hydrogencarbonate + NH4(+) + 2 ATP = carbamoyl phosphate + 2 ADP + phosphate + 2 H(+) [RHEA:18029]

Sub-pathway: L-arginine from L-ornithine and carbamoyl phosphate
Step 2 of 3: argininosuccinate synthase (EC 6.3.4.5). Genes: argG (DJ90_3871, A0A090ZBI0)
  L-citrulline + L-aspartate + ATP = 2-(N(omega)-L-arginino)succinate + AMP + diphosphate + H(+) [RHEA:10932]
Step 3 of 3: argininosuccinate lyase (EC 4.3.2.1). Genes: argH (DJ90_3872, A0A090Z971)
  2-(N(omega)-L-arginino)succinate = fumarate + L-arginine [RHEA:24020]

Not placed at a step:
Other members. Genes: argR (DJ90_3071, A0A090ZFQ9), argR (DJ90_2546, A0A090ZKQ0)
